L-valine biosynthesis in Caryophanon tenue

Class: Amino-acid biosynthesis. Proteins placed by automatic annotation (unreviewed entries).

Sub-pathway: L-valine from pyruvate
Step 1 of 4: acetolactate synthase (EC 2.2.1.6). Genes: A6M13_06040 (A0A1C0Y6Z1), A6M13_06045 (A0A1C0Y732)
  2 pyruvate + H(+) = (2S)-2-acetolactate + CO2 [RHEA:25249]
Step 2 of 4: ketol-acid reductoisomerase (NADP(+)) (EC 1.1.1.86); ketol-acid reductoisomerase [NAD(P)(+)] (EC 1.1.1.383). Genes: ilvC (A6M13_06035, A0A1C0Y726)
  (2R)-2,3-dihydroxy-3-methylbutanoate + NADP(+) = (2S)-2-acetolactate + NADPH + H(+) [RHEA:22068]
  (2R,3R)-2,3-dihydroxy-3-methylpentanoate + NADP(+) = (S)-2-ethyl-2-hydroxy-3-oxobutanoate + NADPH + H(+) [RHEA:13493]
Step 3 of 4: dihydroxy-acid dehydratase (EC 4.2.1.9). Genes: ilvD (A6M13_06050, A0A1C0Y735)
  (2R)-2,3-dihydroxy-3-methylbutanoate = 3-methyl-2-oxobutanoate + H2O [RHEA:24809]
  (2R,3R)-2,3-dihydroxy-3-methylpentanoate = (S)-3-methyl-2-oxopentanoate + H2O [RHEA:27694]
Step 4 of 4: branched-chain-amino-acid transaminase (EC 2.6.1.42). Genes: A6M13_06365 (A0A1C0Y784)
  L-isoleucine + 2-oxoglutarate = (S)-3-methyl-2-oxopentanoate + L-glutamate [RHEA:24801]
  L-valine + 2-oxoglutarate = 3-methyl-2-oxobutanoate + L-glutamate [RHEA:24813]
  L-leucine + 2-oxoglutarate = 4-methyl-2-oxopentanoate + L-glutamate [RHEA:18321]
